Organism: Bacillus infantis NRRL B-14911. Proteins placed by automatic annotation (unreviewed entries).

Sub-pathway: sirohydrochlorin from precorrin-2
Step 1 of 1: precorrin-2 dehydrogenase (EC 1.3.1.76). Genes: N288_13250 (U5LD66)
  precorrin-2 + NAD(+) = sirohydrochlorin + NADH + 2 H(+) [RHEA:15613]

Pathway: siroheme biosynthesis (porphyrin-containing compound metabolism) in Bacillus infantis NRRL B-14911.
